Organism: Ictidomys tridecemlineatus
Source: Rat Genome Database Pathway Ontology annotations
Evidence codes: ISO sequence orthology

Genes annotated directly: ISO from SMPDB (21):
- Cyp51a1 (cytochrome P450 family 51 subfamily A member 1)
- Msmo1 (methylsterol monooxygenase 1)
- Tm7sf2 (transmembrane 7 superfamily member 2)
- Dhcr24 (24-dehydrocholesterol reductase)
- Ggps1 (geranylgeranyl diphosphate synthase 1)
- Acat2 (acetyl-CoA acetyltransferase 2)
- Fdps (farnesyl diphosphate synthase)
- Sc5d (sterol-C5-desaturase)
- Lss (lanosterol synthase)
- Nsdhl (NAD(P) dependent 3-beta-hydroxysteroid dehydrogenase NSDHL)
- Sqle (squalene epoxidase)
- Hsd17b7 (hydroxysteroid 17-beta dehydrogenase 7)
- Mvd (mevalonate diphosphate decarboxylase)
- Idi1 (isopentenyl-diphosphate delta isomerase 1)
- Hmgcr (3-hydroxy-3-methylglutaryl-CoA reductase)
- Ebp (EBP cholestenol delta-isomerase)
- Pmvk (phosphomevalonate kinase)
- Hmgcs1 (3-hydroxy-3-methylglutaryl-CoA synthase 1)
- Mvk (mevalonate kinase)
- Soat1 (sterol O-acyltransferase 1)
- Fdft1 (farnesyl-diphosphate farnesyltransferase 1)

Pathway: zoledronate pharmacodynamics pathway
The pathway of zoledronate-target interaction and of the biochemical or physiological responses to drug. Zoledronate is a nitrogenous bisphosphonate drug used to treat bone diseases. Genetic variations can cause differences in the response of the organism to the drug.
Identifier: PW:0002270
Parent terms: is a zoledronate drug pathway
